Organism: Lotus japonicus
Source: MapMan bin assignment (PLAZA 5.0)

Genes assigned to this bin (3):
- Lj1g0027448
- Lj4g0022101
- Lj6g0012862

MapMan bin: Cell wall organisation > cellulose > cellulose synthase complex (CSC) > microtubule-dependent CSC insertion > regulatory protein (CSI)
Identifier: 21.1.1.4.2
Parent bin: Cell wall organisation > cellulose > cellulose synthase complex (CSC) > microtubule-dependent CSC insertion
